Cell cycle organisation > mitosis and meiosis > meiotic recombination > meiotic crossover > RTR Holliday junction dissolution complex > helicase component RecQ4A
Coffea canephora, MapMan bin assignment (PLAZA 5.0)

Identifier: 13.3.5.5.3.1
Parent bin: Cell cycle organisation > mitosis and meiosis > meiotic recombination > meiotic crossover > RTR Holliday junction dissolution complex

Genes assigned to this bin (1):
- Cc02_g22770
